EMBL GEMs Flaviramulus ichthyoenteri Th78: Histidine metabolism
Organism: Flaviramulus ichthyoenteri Th78
14 reactions and 13 genes.
The model file names no subsystems; reactions are grouped by the subsystem or pathway that their identifiers have in BiGG, VMH, KEGG or MetaCyc, so a group may be only a fragment of its pathway.

reaction | equation | compartment | EC | gene rule | PMID
Phosphoribosylpyrophosphate synthetase | ATP + Alpha-D-Ribose 5-phosphate <=> AMP + H+ + 5-Phospho-alpha-D-ribose 1-diphosphate | cytosol | 2.7.6.1 | WP_034042156.1 | -
ATP phosphoribosyltransferase | ATP + 5-Phospho-alpha-D-ribose 1-diphosphate => Diphosphate + 1-(5-Phosphoribosyl)-ATP | cytosol | 2.4.2.17 | WP_034039822.1 | -
Phosphoribosyl-ATP pyrophosphatase | H2O + 1-(5-Phosphoribosyl)-ATP => H+ + Diphosphate + 1-(5-Phosphoribosyl)-AMP | cytosol | 3.6.1.31 | WP_034039814.1 or WP_034039821.1 | -
Phosphoribosyl-AMP cyclohydrolase | H2O + 1-(5-Phosphoribosyl)-AMP => 1-(5-Phosphoribosyl)-5-[(5-phosphoribosylamino)methylideneamino]imidazole-4-carboxamide | cytosol | 3.5.4.19 | WP_034039814.1 or WP_034039821.1 | -
1-(5-phosphoribosyl)-5-[(5-phosphoribosylamino)methylideneamino)imidazole-4-carboxamide isomerase | 1-(5-Phosphoribosyl)-5-[(5-phosphoribosylamino)methylideneamino]imidazole-4-carboxamide <=> 5-[(5-phospho-1-deoxyribulos-1-ylamino)methylideneamino]-1-(5-phosphoribosyl)imidazole-4-carboxamide | cytosol | 5.3.1.16 | WP_034039817.1 | -
Imidazole-glycerol-3-phosphate synthase | L-Glutamine + 5-[(5-phospho-1-deoxyribulos-1-ylamino)methylideneamino]-1-(5-phosphoribosyl)imidazole-4-carboxamide => 5-Amino-1-(5-Phospho-D-ribosyl)imidazole-4-carboxamide + D-erythro-1-(Imidazol-4-yl)glycerol 3-phosphate + L-Glutamate + H+ | cytosol | 4.1.3.- | WP_034039816.1 | -
Imidazoleglycerol-phosphate dehydratase | D-erythro-1-(Imidazol-4-yl)glycerol 3-phosphate => H2O + 3-(Imidazol-4-yl)-2-oxopropyl phosphate | cytosol | 4.2.1.19 | WP_034039819.1 | -
Histidinol-phosphate transaminase | L-Glutamate + 3-(Imidazol-4-yl)-2-oxopropyl phosphate => 2-Oxoglutarate + L-Histidinol phosphate | cytosol | 2.6.1.9 | WP_034039820.1 | -
Histidinol-phosphatase | H2O + L-Histidinol phosphate => L-Histidinol + Phosphate | cytosol | 3.1.3.15 | WP_034039819.1 | -
Histidinol dehydrogenase | H2O + L-Histidinol + 2 NAD+ => 3 H+ + L-Histidine + 2 NADH | cytosol | 1.1.1.23 | WP_034039821.1 | -
Histidase r | L-Histidine => Ammonium + Urocanate | cytosol | 4.3.1.3 | WP_034041268.1 | -
Urocanase | H2O + Urocanate => 4-Imidazolone-5-propanoate | cytosol | 4.2.1.49 | WP_034041270.1 | -
Imidazolonepropionase | H2O + 4-Imidazolone-5-propanoate => H+ + N-Formimidoyl-L-glutamate | cytosol | 3.5.2.7 | WP_034041272.1 | -
Formimidoylglutamase | H+ + H2O + N-Formimidoyl-L-glutamate => L-Glutamate + Formamide | cytosol | 3.5.3.8 | WP_034043531.1 or WP_034045338.1 | -

Genes: WP_034039822.1, WP_034043531.1, WP_034045338.1, WP_034041268.1, WP_034039821.1, WP_034039819.1, WP_034039820.1, WP_034039816.1, WP_034041272.1, WP_034039814.1, WP_034039817.1, WP_034042156.1, WP_034041270.1